Purine nucleoside salvage in Coprinopsis marcescibilis

Class: Purine metabolism. Proteins placed by automatic annotation (unreviewed entries).

Other members. Genes: FA15DRAFT_664007 (A0A5C3L9G5)
